Organism: Rickettsia felis str. Pedreira. Proteins placed by automatic annotation (unreviewed entries).

Sub-pathway: 5-amino-1-(5-phospho-D-ribosyl)imidazole-4-carboxamide from 5-amino-1-(5-phospho-D-ribosyl)imidazole-4-carboxylate
Step 1 of 2: phosphoribosylaminoimidazolesuccinocarboxamide synthase (EC 6.3.2.6). Genes: purC (RFEPED_0564, A0A0F3MUE1)
  5-amino-1-(5-phospho-D-ribosyl)imidazole-4-carboxylate + L-aspartate + ATP = (2S)-2-[5-amino-1-(5-phospho-beta-D-ribosyl)imidazole-4-carboxamido]succinate + ADP + phosphate + 2 H(+) [RHEA:22628]

Pathway: IMP biosynthesis via de novo pathway (purine metabolism) in Rickettsia felis str. Pedreira.
